Pathway: Tryptophan metabolism - Folsomia candida
KEGG pathway fcd00380
Organism: Folsomia candida (Eukaryotes > Animals > other Arthropods > Springtails)
The steps and any description are KEGG's general ones. This genome's genes are matched to them by orthology.
Class: Metabolism > Amino acid metabolism

Tryptophan metabolism, tryptophan => kynurenine => 2-aminomuconate (module M00038, partly present):
Step 1: L-Tryptophan => L-Formylkynurenine. L-Tryptophan + Oxygen <=> L-Formylkynurenine (R00678, EC 1.13.11.11). Catalysed by tryptophan 2,3-dioxygenase: vermilion (110857999).
Step 2: L-Formylkynurenine => L-Kynurenine. L-Formylkynurenine + H2O <=> Formate + L-Kynurenine (R01959, EC 3.5.1.9). Catalysed by arylformamidase: 110841618, 110844635, 110847366.
Step 3: L-Kynurenine => 3-Hydroxy-L-kynurenine. L-Kynurenine + Oxygen + NADPH + H+ <=> 3-Hydroxy-L-kynurenine + NADP+ + H2O (R01960, EC 1.14.13.9). Catalysed by kynurenine 3-monooxygenase: cn (110849525).
Step 4: 3-Hydroxy-L-kynurenine => 3-Hydroxyanthranilate. 3-Hydroxy-L-kynurenine + H2O <=> 3-Hydroxyanthranilate + L-Alanine (R02668, EC 3.7.1.3). Catalysed by kynureninase: 110846959, 110848396.
Step 5: 3-Hydroxyanthranilate => 2-Amino-3-carboxymuconate semialdehyde. Reaction R02665. No gene is listed for this step.
Step 6: 2-Amino-3-carboxymuconate semialdehyde => 2-Aminomuconate semialdehyde. Reaction R04323. No gene is listed for this step.
Step 7: 2-Aminomuconate semialdehyde => 2-Aminomuconate. Reaction R03889. No gene is listed for this step.

Melatonin biosynthesis, animals, tryptophan => serotonin => melatonin (module M00037, partly present):
Step 1: L-Tryptophan => 5-Hydroxy-L-tryptophan. Tetrahydrobiopterin + L-Tryptophan + Oxygen <=> 5-Hydroxy-L-tryptophan + Dihydrobiopterin + H2O (R01814, EC 1.14.16.4). Catalysed by tryptophan 5-monooxygenase: Trhn (110856969).
Step 2: 5-Hydroxy-L-tryptophan => Serotonin. 5-Hydroxy-L-tryptophan <=> Serotonin + CO2 (R02701, EC 4.1.1.28). Catalysed by aromatic-L-amino-acid/L-tryptophan decarboxylase: 110847999, 110857513.
Step 3: Serotonin => N-Acetylserotonin. Reaction R02911. No gene is listed for this step.
Step 4: N-Acetylserotonin => Melatonin. Reaction R03130. No gene is listed for this step.

Further reactions:
- L-Tryptophan => Tryptamine. L-Tryptophan <=> Tryptamine + CO2 (R00685, EC 4.1.1.105, 4.1.1.28). Catalysed by aromatic-L-amino-acid/L-tryptophan decarboxylase: 110847999, 110857513.
- 3-Hydroxyanthranilate => Cinnavalininate. 2 3-Hydroxyanthranilate + 4 Oxygen <=> Cinnavalininate + 2 Superoxide + 2 Hydrogen peroxide + 2 H+ (R02670, EC 1.11.1.6). Catalysed by catalase: 110843052, 110845517, 110850418, 110850420, 110858240, 110858243, 110858315, 110858331, 110863660.
- Indole-3-acetaldehyde => Indole-3-acetate. Indole-3-acetaldehyde + NAD+ + H2O <=> Indole-3-acetate + NADH + H+ (R02678, EC 1.2.1.3). Catalysed by aldehyde dehydrogenase (NAD+): Aldh (110848255), 110855964, 110862347, 110863339; aldehyde dehydrogenase family 7 member A1: Aldh7A1 (110857963).
- (Indol-3-yl)acetamide => Indole-3-acetate. (Indol-3-yl)acetamide + H2O <=> Indole-3-acetate + Ammonia (R03096, EC 3.5.1.4). Catalysed by amidase: 110852038.
- L-Formylkynurenine => Formylanthranilate. L-Formylkynurenine + H2O <=> Formylanthranilate + L-Alanine (R03936, EC 3.7.1.3). Catalysed by kynureninase: 110846959, 110848396.
- Formylanthranilate => Anthranilate. Formylanthranilate + H2O <=> Formate + Anthranilate (R00988, EC 3.5.1.9). Catalysed by arylformamidase: 110841618, 110844635, 110847366.
- L-Kynurenine => Anthranilate. L-Kynurenine + H2O <=> Anthranilate + L-Alanine (R00987, EC 3.7.1.3). Catalysed by kynureninase: 110846959, 110848396.
- L-Kynurenine => 4-(2-Aminophenyl)-2,4-dioxobutanoate. L-Kynurenine + 2-Oxoglutarate <=> 4-(2-Aminophenyl)-2,4-dioxobutanoate + L-Glutamate (R01956, EC 2.6.1.7). Catalysed by kynurenine---oxoglutarate transaminase / cysteine-S-conjugate beta-lyase / glutamine---phenylpyruvate transaminase: 110851920, 110852399, 110852512; kynurenine/2-aminoadipate aminotransferase: 110857982.
- 3-Hydroxy-L-kynurenine => 4-(2-Amino-3-hydroxyphenyl)-2,4-dioxobutanoate. 3-Hydroxy-L-kynurenine + 2-Oxoglutarate <=> 4-(2-Amino-3-hydroxyphenyl)-2,4-dioxobutanoate + L-Glutamate (R04171, EC 2.6.1.7). Catalysed by kynurenine---oxoglutarate transaminase / cysteine-S-conjugate beta-lyase / glutamine---phenylpyruvate transaminase: 110851920, 110852399, 110852512; kynurenine/2-aminoadipate aminotransferase: 110857982.
- 2-Oxoadipate => Glutaryl-CoA. 2-Oxoadipate + CoA + NAD+ <=> Glutaryl-CoA + CO2 + NADH + H+ (R01933, EC 1.2.1.-). Catalysed by dihydrolipoyl dehydrogenase: 110853637; 2-oxoglutarate dehydrogenase E2 component (dihydrolipoamide succinyltransferase): 110859198; 2-oxoadipate dehydrogenase E1 component: 110859206.
- Glutaryl-CoA => Crotonoyl-CoA. Glutaryl-CoA + Electron-transferring flavoprotein <=> Crotonoyl-CoA + Reduced electron-transferring flavoprotein + CO2 (R02488, EC 1.3.8.6). Catalysed by glutaryl-CoA dehydrogenase: 110851494.
- Crotonoyl-CoA => (S)-3-Hydroxybutanoyl-CoA. (S)-3-Hydroxybutanoyl-CoA <=> Crotonoyl-CoA + H2O (R03026, EC 4.2.1.17). Catalysed by enoyl-CoA hydratase: Echs1 (110858299); enoyl-CoA hydratase / long-chain 3-hydroxyacyl-CoA dehydrogenase: Mtpalpha (110854334).
- (S)-3-Hydroxybutanoyl-CoA => Acetoacetyl-CoA. (S)-3-Hydroxybutanoyl-CoA + NAD+ <=> Acetoacetyl-CoA + NADH + H+ (R01975, EC 1.1.1.35). Catalysed by 3-hydroxyacyl-CoA dehydrogenase: 110846012, 110853638, 110862569.
- Acetoacetyl-CoA => Acetyl-CoA. 2 Acetyl-CoA <=> CoA + Acetoacetyl-CoA (R00238, EC 2.3.1.9). Catalysed by acetyl-CoA C-acetyltransferase: Acat1 (110842420), Acat2 (110858058).
- 5-Hydroxy-N-formylkynurenine => 5-Hydroxykynurenine. 5-Hydroxy-N-formylkynurenine + H2O <=> 5-Hydroxykynurenine + Formate (R04911, EC 3.5.1.9). Catalysed by arylformamidase: 110841618, 110844635, 110847366.
- 5-Hydroxykynurenine => 5-Hydroxykynurenamine. 5-Hydroxykynurenamine + CO2 <=> 5-Hydroxykynurenine (R04909, EC 4.1.1.28). Catalysed by aromatic-L-amino-acid/L-tryptophan decarboxylase: 110847999, 110857513.
- 5-Hydroxyindoleacetaldehyde => 5-Hydroxyindoleacetate. 5-Hydroxyindoleacetaldehyde + NAD+ + H2O <=> 5-Hydroxyindoleacetate + H+ + NADH (R04903, EC 1.2.1.3). Catalysed by aldehyde dehydrogenase (NAD+): Aldh, 110855964, 110862347, 110863339; aldehyde dehydrogenase family 7 member A1: Aldh7A1.
